A KEGG organism pathway
Organism: Lichenostomus cassidix (helmeted honeyeater)
Genes are placed on KEGG's reference pathway by orthology. The organism may not use every step.
Only part of this genome's gene assignments is listed here.

Reactions
  (Glc)3 (GlcNAc)2 (Man)9 (PP-Dol)1 + Protein asparagine => Dolichyl diphosphate + (Glc)3 (GlcNAc)2 (Man)9 (Asn)1. Protein asparagine + G00008 <=> Dolichyl diphosphate + G00009 (R05976, EC 2.4.99.18). Catalysed by dolichyl-diphosphooligosaccharide---protein glycosyltransferase: STT3A (146427438), STT3B (146441200); dolichyl-diphosphooligosaccharide---protein glycosyltransferase subunit 1 (ribophorin I): RPN1 (146431701); dolichyl-diphosphooligosaccharide---protein glycosyltransferase subunit 2 (ribophorin II): RPN2 (146428802); dolichyl-diphosphooligosaccharide---protein glycosyltransferase subunit DDOST/WBP1: DDOST (146428374); dolichyl-diphosphooligosaccharide---protein glycosyltransferase subunit MAGT1/TUSC3: MAGT1 (146437285), TUSC3 (146438338).
  Core fucose => (Gal)2 (GlcNAc)4 (LFuc)1 (Man)3 (Asn)1. 2 UDP-D-galactose + Core fucose <=> 2 UDP + G00017 (R05989, EC 2.4.1.38). Catalysed by beta-1,4-galactosyltransferase 1: B4GALT1 (146424573).
  GDP-D-mannose + G00003 <=> GDP + G00004 (R05973, EC 2.4.1.132). Catalysed by alpha-1,3/alpha-1,6-mannosyltransferase: ALG2 (146441770).
  GDP-D-mannose + G00004 <=> GDP + G00005 (R06238, EC 2.4.1.257). Catalysed by alpha-1,3/alpha-1,6-mannosyltransferase: ALG2.

Other genes on the map
  ST3GAL3 (146433826): N-acetyllactosaminide alpha-2,3-sialyltransferase (sialyltransferase 6) [K00781; EC 2.4.3.6]

The pathway described above: Various types of N-glycan biosynthesis - Lichenostomus cassidix (helmeted honeyeater)
KEGG pathway lcai00513
Class: Metabolism > Glycan biosynthesis and metabolism
